Organism: Branchiostoma belcheri. Proteins placed by automatic annotation (unreviewed entries).

Sub-pathway: 5-amino-1-(5-phospho-D-ribosyl)imidazole from N(2)-formyl-N(1)-(5-phospho-D-ribosyl)glycinamide
Step 1 of 2: phosphoribosylformylglycinamidine synthase (EC 6.3.5.3). Genes: LOC109486500 (A0A6P4ZXJ3)
  N(2)-formyl-N(1)-(5-phospho-beta-D-ribosyl)glycinamide + L-glutamine + ATP + H2O = 2-formamido-N(1)-(5-O-phospho-beta-D-ribosyl)acetamidine + L-glutamate + ADP + phosphate + H(+) [RHEA:17129]
Step 2 of 2: phosphoribosylformylglycinamidine cyclo-ligase (EC 6.3.3.1); phosphoribosylamine--glycine ligase (EC 6.3.4.13); phosphoribosylglycinamide formyltransferase 1 (EC 2.1.2.2). Genes: GARS-AIRS-GART (Q76BA1), LOC109481176 (A0A6P4ZYZ0)
  2-formamido-N(1)-(5-O-phospho-beta-D-ribosyl)acetamidine + ATP = 5-amino-1-(5-phospho-beta-D-ribosyl)imidazole + ADP + phosphate + H(+) [RHEA:23032]
  5-phospho-beta-D-ribosylamine + glycine + ATP = N(1)-(5-phospho-beta-D-ribosyl)glycinamide + ADP + phosphate + H(+) [RHEA:17453]
  N(1)-(5-phospho-beta-D-ribosyl)glycinamide + (6R)-10-formyltetrahydrofolate = N(2)-formyl-N(1)-(5-phospho-beta-D-ribosyl)glycinamide + (6S)-5,6,7,8-tetrahydrofolate + H(+) [RHEA:15053]

Sub-pathway: 5-amino-1-(5-phospho-D-ribosyl)imidazole-4-carboxamide from 5-amino-1-(5-phospho-D-ribosyl)imidazole-4-carboxylate
Step 2 of 2: adenylosuccinate lyase (EC 4.3.2.2). Genes: LOC109483922 (A0A6P5AKR8)
  N(6)-(1,2-dicarboxyethyl)-AMP = fumarate + AMP [RHEA:16853]
  (2S)-2-[5-amino-1-(5-phospho-beta-D-ribosyl)imidazole-4-carboxamido]succinate = 5-amino-1-(5-phospho-beta-D-ribosyl)imidazole-4-carboxamide + fumarate [RHEA:23920]

Sub-pathway: IMP from 5-formamido-1-(5-phospho-D-ribosyl)imidazole-4-carboxamide
Step 1 of 1: IMP cyclohydrolase (EC 3.5.4.10); phosphoribosylaminoimidazolecarboxamide formyltransferase (EC 2.1.2.3). Genes: LOC109472633 (A0A6P4Z255)
  IMP + H2O = 5-formamido-1-(5-phospho-D-ribosyl)imidazole-4-carboxamide [RHEA:18445]
  (6R)-10-formyltetrahydrofolate + 5-amino-1-(5-phospho-beta-D-ribosyl)imidazole-4-carboxamide = 5-formamido-1-(5-phospho-D-ribosyl)imidazole-4-carboxamide + (6S)-5,6,7,8-tetrahydrofolate [RHEA:22192]
  10-formyldihydrofolate + 5-amino-1-(5-phospho-beta-D-ribosyl)imidazole-4-carboxamide = 5-formamido-1-(5-phospho-D-ribosyl)imidazole-4-carboxamide + 7,8-dihydrofolate [RHEA:59144]

Sub-pathway: N(1)-(5-phospho-D-ribosyl)glycinamide from 5-phospho-alpha-D-ribose 1-diphosphate
Step 1 of 2: amidophosphoribosyltransferase (EC 2.4.2.14). Genes: LOC109476440 (A0A6P4ZTL8)
  5-phospho-beta-D-ribosylamine + L-glutamate + diphosphate = 5-phospho-alpha-D-ribose 1-diphosphate + L-glutamine + H2O [RHEA:14905]

Not placed at a step:
Other members. Genes: LOC109479396 (A0A6P5A137)

Pathway: IMP biosynthesis via de novo pathway (purine metabolism) in Branchiostoma belcheri.
